Organism: Kurthia sibirica. Proteins placed by automatic annotation (unreviewed entries).

Sub-pathway: L-ornithine and urea from L-arginine
Step 1 of 1: arginase (EC 3.5.3.1). Genes: rocF (DEX24_15850, A0A2U3AGN8)
  L-arginine + H2O = urea + L-ornithine [RHEA:20569]

Pathway: urea cycle (nitrogen metabolism) in Kurthia sibirica.
